Beta-alanine biosynthesis in Dicentrarchus labrax

Class: Amino-acid biosynthesis. Proteins placed by automatic annotation (unreviewed entries).

Member: dihydropyrimidine dehydrogenase (NADP(+)) (EC 1.3.1.2). Genes: dpydb (A0A8C4DAF7)
  5,6-dihydrouracil + NADP(+) = uracil + NADPH + H(+) [RHEA:18093]
  5,6-dihydrothymine + NADP(+) = thymine + NADPH + H(+) [RHEA:58284]
Member: dihydropyrimidine dehydrogenase (NADP(+)) (EC 1.3.1.2). Genes: dpydb (A0A8C4DAD9)
  5,6-dihydrothymine + NADP(+) = thymine + NADPH + H(+) [RHEA:58284]
  5,6-dihydrouracil + NADP(+) = uracil + NADPH + H(+) [RHEA:18093]
